NAD(+) biosynthesis in Chryseobacterium glaciei

Class: Cofactor biosynthesis. Proteins placed by automatic annotation (unreviewed entries).

Sub-pathway: iminoaspartate from L-aspartate (oxidase route)
Step 1 of 1: L-aspartate oxidase (EC 1.4.3.16). Genes: A0O34_07955 (A0A172XU66)
  L-aspartate + O2 = iminosuccinate + H2O2 [RHEA:25876]

Sub-pathway: nicotinate D-ribonucleotide from nicotinate
Step 1 of 1: nicotinate phosphoribosyltransferase (EC 6.3.4.21). Genes: pncB (A0O34_06890, A0A172XTQ1)
  5-phospho-alpha-D-ribose 1-diphosphate + nicotinate + ATP + H2O = nicotinate beta-D-ribonucleotide + ADP + phosphate + diphosphate [RHEA:36163]

Sub-pathway: deamido-NAD(+) from nicotinate D-ribonucleotide
Step 1 of 1: nicotinate-nucleotide adenylyltransferase (EC 2.7.7.18). Genes: nadD (A0O34_06585, A0A172XT57)
  nicotinate beta-D-ribonucleotide + ATP + H(+) = deamido-NAD(+) + diphosphate [RHEA:22860]

Sub-pathway: NAD(+) from deamido-NAD(+) (ammonia route)
Step 1 of 1: NAD(+) synthase (EC 6.3.1.5). Genes: A0O34_14540 (A0A172XXA7)
  deamido-NAD(+) + NH4(+) + ATP = AMP + diphosphate + NAD(+) + H(+) [RHEA:21188]

Sub-pathway: quinolinate from iminoaspartate
Step 1 of 1: quinolinate synthase (EC 2.5.1.72). Genes: nadA (A0O34_12925, A0A172Y1L0)
  iminosuccinate + dihydroxyacetone phosphate = quinolinate + phosphate + 2 H2O + H(+) [RHEA:25888]

Not placed at a step:
Other members. Genes: A0O34_07965 (A0A172Y1H3)
